Pathway: Peptidoglycan biosynthesis - Streptomyces flavofungini
KEGG pathway sfp00550
Organism: Streptomyces flavofungini (Prokaryotes > Bacteria > Actinomycetota > Streptomyces)
Genes are placed on KEGG's reference pathway by orthology. The organism may not use every step.
Class: Metabolism > Glycan biosynthesis and metabolism

Peptidoglycan is a macromolecule made of long aminosugar strands cross-linked by short peptides. It forms the cell wall in bacteria surrounding the cytoplasmic membrane. The glycan strands are typically comprised of repeating N-acetylglucosamine (GlcNAc) and N-acetylmuramic acid (MurNAc) disaccharides. Each MurNAc is linked to a peptide of three to five amino acid residues. Disaccharide subunits are first assembled on the cytoplasmic side of the bacterial membrane on a polyisoprenoid anchor (lipid I and II). Polymerization of disaccharide subunits by transglycosylases and cross-linking of glycan strands by transpeptidases occur on the other side of the membrane. Bacterial cell wall biosynthesis inhibitors form a major class of antibiotics.

Reactions
UDP-N-acetyl-alpha-D-glucosamine => UDP-N-acetyl-3-(1-carboxyvinyl)-D-glucosamine. Phosphoenolpyruvate + UDP-N-acetyl-alpha-D-glucosamine <=> UDP-N-acetyl-3-(1-carboxyvinyl)-D-glucosamine + Orthophosphate (R00660, EC 2.5.1.7). Catalysed by UDP-N-acetylglucosamine 1-carboxyvinyltransferase: QUY26_08625, murA (QUY26_24550).
UDP-N-acetyl-3-(1-carboxyvinyl)-D-glucosamine => UDP-N-acetylmuramate. UDP-N-acetylmuramate + NAD+ <=> UDP-N-acetyl-3-(1-carboxyvinyl)-D-glucosamine + NADH + H+ (R03191, EC 1.3.1.98). Catalysed by UDP-N-acetylmuramate dehydrogenase: QUY26_15565.
UDP-N-acetylmuramate => UDP-N-acetylmuramoyl-L-alanine. ATP + UDP-N-acetylmuramate + L-Alanine <=> ADP + Orthophosphate + UDP-N-acetylmuramoyl-L-alanine (R03193, EC 6.3.2.8). Catalysed by UDP-N-acetylmuramate--alanine ligase: murC (QUY26_08285).
UDP-N-acetylmuramoyl-L-alanine => UDP-N-acetylmuramoyl-L-alanyl-D-glutamate. ATP + UDP-N-acetylmuramoyl-L-alanine + D-Glutamate <=> ADP + Orthophosphate + UDP-N-acetylmuramoyl-L-alanyl-D-glutamate (R02783, EC 6.3.2.9). Catalysed by UDP-N-acetylmuramoylalanine--D-glutamate ligase: murD (QUY26_29710).
UDP-N-acetylmuramoyl-L-alanyl-gamma-D-glutamyl-L-lysine + D-Alanyl-D-alanine => UDPMurNAc(oyl-L-Ala-D-gamma-Glu-L-Lys-D-Ala-D-Ala). ATP + UDP-N-acetylmuramoyl-L-alanyl-gamma-D-glutamyl-L-lysine + D-Alanyl-D-alanine <=> ADP + Orthophosphate + UDPMurNAc(oyl-L-Ala-D-gamma-Glu-L-Lys-D-Ala-D-Ala) (R04573, EC 6.3.2.10). Catalysed by UDP-N-acetylmuramoyl-tripeptide--D-alanyl-D-alanine ligase: murF (QUY26_29700).
UDPMurNAc(oyl-L-Ala-D-gamma-Glu-L-Lys-D-Ala-D-Ala) + di-trans,poly-cis-Undecaprenyl phosphate => MurAc(oyl-L-Ala-D-gamma-Glu-L-Lys-D-Ala-D-Ala)-diphospho-undecaprenol. UDPMurNAc(oyl-L-Ala-D-gamma-Glu-L-Lys-D-Ala-D-Ala) + di-trans,poly-cis-Undecaprenyl phosphate <=> UMP + MurAc(oyl-L-Ala-D-gamma-Glu-L-Lys-D-Ala-D-Ala)-diphospho-undecaprenol (R05629, EC 2.7.8.13). Catalysed by phospho-N-acetylmuramoyl-pentapeptide-transferase: mraY (QUY26_29705).
MurAc(oyl-L-Ala-D-gamma-Glu-L-Lys-D-Ala-D-Ala)-diphospho-undecaprenol => Undecaprenyl-diphospho-N-acetylmuramoyl-(N-acetylglucosamine)-L-alanyl-gamma-D-glutamyl-L-lysyl-D-alanyl-D-alanine. MurAc(oyl-L-Ala-D-gamma-Glu-L-Lys-D-Ala-D-Ala)-diphospho-undecaprenol + UDP-N-acetyl-alpha-D-glucosamine <=> Undecaprenyl-diphospho-N-acetylmuramoyl-(N-acetylglucosamine)-L-alanyl-gamma-D-glutamyl-L-lysyl-D-alanyl-D-alanine + UDP (R05662, EC 2.4.1.227). Catalysed by UDP-N-acetylglucosamine--N-acetylmuramyl-(pentapeptide) pyrophosphoryl-undecaprenol N-acetylglucosamine transferase: QUY26_11590, murG (QUY26_29720).
Undecaprenyl-diphospho-N-acetylmuramoyl-(N-acetylglucosamine)-L-alanyl-gamma-D-glutamyl-L-lysyl-D-alanyl-D-alanine => Undecaprenyl-diphospho-N-acetylmuramoyl-(N-acetylglucosamine)-L-alanyl-D-isoglutaminyl-L-lysyl-D-alanyl-D-alanine. ATP + Undecaprenyl-diphospho-N-acetylmuramoyl-(N-acetylglucosamine)-L-alanyl-gamma-D-glutamyl-L-lysyl-D-alanyl-D-alanine + Ammonia <=> ADP + Orthophosphate + Undecaprenyl-diphospho-N-acetylmuramoyl-(N-acetylglucosamine)-L-alanyl-D-isoglutaminyl-L-lysyl-D-alanyl-D-alanine (R05030, EC 6.3.5.13). Catalysed by lipid II isoglutaminyl synthase (glutamine-hydrolysing): QUY26_35260; lipid II isoglutaminyl synthase (glutamine-hydrolysing): QUY26_35265.
UDP-N-acetylmuramoyl-L-alanyl-D-glutamate => UDP-N-acetylmuramoyl-L-alanyl-gamma-D-glutamyl-meso-2,6-diaminopimelate. ATP + UDP-N-acetylmuramoyl-L-alanyl-D-glutamate + meso-2,6-Diaminoheptanedioate <=> ADP + Orthophosphate + UDP-N-acetylmuramoyl-L-alanyl-gamma-D-glutamyl-meso-2,6-diaminopimelate (R02788, EC 6.3.2.13). Catalysed by UDP-N-acetylmuramoyl-L-alanyl-D-glutamate--2,6-diaminopimelate ligase: QUY26_29695.
UDP-N-acetylmuramoyl-L-alanyl-gamma-D-glutamyl-meso-2,6-diaminopimelate + D-Alanyl-D-alanine => UDP-N-acetylmuramoyl-L-alanyl-D-glutamyl-6-carboxy-L-lysyl-D-alanyl-D-alanine. ATP + UDP-N-acetylmuramoyl-L-alanyl-gamma-D-glutamyl-meso-2,6-diaminopimelate + D-Alanyl-D-alanine <=> ADP + Orthophosphate + UDP-N-acetylmuramoyl-L-alanyl-D-glutamyl-6-carboxy-L-lysyl-D-alanyl-D-alanine (R04617, EC 6.3.2.10). Catalysed by UDP-N-acetylmuramoyl-tripeptide--D-alanyl-D-alanine ligase: murF.
UDP-N-acetylmuramoyl-L-alanyl-D-glutamyl-6-carboxy-L-lysyl-D-alanyl-D-alanine + di-trans,poly-cis-Undecaprenyl phosphate => Undecaprenyl-diphospho-N-acetylmuramoyl-L-alanyl-D-glutamyl-meso-2,6-diaminopimeloyl-D-alanyl-D-alanine. UDP-N-acetylmuramoyl-L-alanyl-D-glutamyl-6-carboxy-L-lysyl-D-alanyl-D-alanine + di-trans,poly-cis-Undecaprenyl phosphate <=> UMP + Undecaprenyl-diphospho-N-acetylmuramoyl-L-alanyl-D-glutamyl-meso-2,6-diaminopimeloyl-D-alanyl-D-alanine (R05630, EC 2.7.8.13). Catalysed by phospho-N-acetylmuramoyl-pentapeptide-transferase: mraY.
Undecaprenyl-diphospho-N-acetylmuramoyl-L-alanyl-D-glutamyl-meso-2,6-diaminopimeloyl-D-alanyl-D-alanine => Undecaprenyl-diphospho-N-acetylmuramoyl-(N-acetylglucosamine)-L-alanyl-D-glutamyl-meso-2,6-diaminopimeloyl-D-alanyl-D-alanine. Undecaprenyl-diphospho-N-acetylmuramoyl-L-alanyl-D-glutamyl-meso-2,6-diaminopimeloyl-D-alanyl-D-alanine + UDP-N-acetyl-alpha-D-glucosamine <=> Undecaprenyl-diphospho-N-acetylmuramoyl-(N-acetylglucosamine)-L-alanyl-D-glutamyl-meso-2,6-diaminopimeloyl-D-alanyl-D-alanine + UDP (R05032, EC 2.4.1.227). Catalysed by UDP-N-acetylglucosamine--N-acetylmuramyl-(pentapeptide) pyrophosphoryl-undecaprenol N-acetylglucosamine transferase: QUY26_11590, murG.
UDP-N-acetyl-3-(1-carboxyvinyl)-D-glucosamine => UDP-N-acetylmuramate. UDP-N-acetylmuramate + NADP+ <=> UDP-N-acetyl-3-(1-carboxyvinyl)-D-glucosamine + NADPH + H+ (R03192, EC 1.3.1.98). Catalysed by UDP-N-acetylmuramate dehydrogenase: QUY26_15565.
D-Alanine <=> D-Alanyl-D-alanine. ATP + 2 D-Alanine <=> ADP + Orthophosphate + D-Alanyl-D-alanine (R01150, EC 6.3.2.4). Catalysed by D-alanine-D-alanine ligase: QUY26_10550, QUY26_36165.
trans,trans-Farnesyl diphosphate => di-trans,poly-cis-Undecaprenyl diphosphate. trans,trans-Farnesyl diphosphate + 8 Isopentenyl diphosphate <=> di-trans,poly-cis-Undecaprenyl diphosphate + 8 Diphosphate (R06447, EC 2.5.1.31). Catalysed by undecaprenyl diphosphate synthase: QUY26_26850.
di-trans,poly-cis-Undecaprenyl diphosphate => di-trans,poly-cis-Undecaprenyl phosphate. di-trans,poly-cis-Undecaprenyl diphosphate + H2O <=> di-trans,poly-cis-Undecaprenyl phosphate + Orthophosphate (R05627, EC 3.6.1.27). Catalysed by undecaprenyl-diphosphatase: QUY26_34580; undecaprenyl-diphosphatase: QUY26_21210.

Other genes on the map
QUY26_13380: transglycosylase domain-containing protein [K05366; EC 2.4.99.28, 3.4.16.4]
QUY26_12085: FtsW/RodA/SpoVE family cell cycle protein [K03588; EC 2.4.99.28]
QUY26_19205: FtsW/RodA/SpoVE family cell cycle protein [K03588; EC 2.4.99.28]
ftsW (QUY26_29715): putative lipid II flippase FtsW [K03588; EC 2.4.99.28]
rodA (QUY26_26355): rod shape-determining protein RodA [K05837; EC 2.4.99.28]
mrdA (QUY26_26350): penicillin-binding protein 2 [K05515; EC 3.4.16.4]
QUY26_29690: penicillin-binding protein 2 [K03587; EC 3.4.16.4]
QUY26_12090: penicillin-binding transpeptidase domain-containing protein [K05364]
QUY26_16390: penicillin-binding protein 2 [K05364]
QUY26_19210: penicillin-binding protein 2 [K05364]
QUY26_30960: penicillin-binding transpeptidase domain-containing protein [K05364]
QUY26_14570: DUF5136 domain-containing protein [K07258; EC 3.4.16.4]
QUY26_18890: D-alanyl-D-alanine carboxypeptidase [K07258; EC 3.4.16.4]
QUY26_22825: D-alanyl-D-alanine carboxypeptidase [K07258; EC 3.4.16.4]
QUY26_37360: D-alanyl-D-alanine carboxypeptidase [K07258; EC 3.4.16.4]
QUY26_38300: D-alanyl-D-alanine carboxypeptidase [K07258; EC 3.4.16.4]
dacB (QUY26_17005): D-alanyl-D-alanine carboxypeptidase/D-alanyl-D-alanine-endopeptidase [K07259; EC 3.4.16.4, 3.4.21.-]
dacB (QUY26_24435): D-alanyl-D-alanine carboxypeptidase/D-alanyl-D-alanine-endopeptidase [K07259; EC 3.4.16.4, 3.4.21.-]
QUY26_18075: M15 family metallopeptidase [K07260; EC 3.4.17.14]

Compounds on the reference map, across all species
UDP-N-acetyl-alpha-D-glucosamine; D-Alanine; trans,trans-Farnesyl diphosphate; UDP-N-acetylmuramoyl-L-alanyl-D-glutamate; D-Alanyl-D-alanine; UDP-N-acetylmuramate; UDP-N-acetylmuramoyl-L-alanine; di-trans,poly-cis-Undecaprenyl diphosphate; UDP-N-acetyl-3-(1-carboxyvinyl)-D-glucosamine; UDPMurNAc(oyl-L-Ala-D-gamma-Glu-L-Lys-D-Ala-D-Ala); MurAc(oyl-L-Ala-D-gamma-Glu-L-Lys-D-Ala-D-Ala)-diphospho-undecaprenol; UDP-N-acetylmuramoyl-L-alanyl-gamma-D-glutamyl-meso-2,6-diaminopimelate; UDP-N-acetylmuramoyl-L-alanyl-D-glutamyl-6-carboxy-L-lysyl-D-alanyl-D-alanine; UDP-N-acetylmuramoyl-L-alanyl-gamma-D-glutamyl-L-lysine; Undecaprenyl-diphospho-N-acetylmuramoyl-(N-acetylglucosamine)-L-alanyl-gamma-D-glutamyl-L-lysyl-D-alanyl-D-alanine; Undecaprenyl-diphospho-N-acetylmuramoyl-(N-acetylglucosamine)-L-alanyl-D-isoglutaminyl-L-lysyl-D-alanyl-D-alanine; Undecaprenyl-diphospho-N-acetylmuramoyl-(N-acetylglucosamine)-L-alanyl-D-isoglutaminyl-L-lysyl-(glycyl)5-D-alanyl-D-alanine; Crosslinked peptidoglycan; Undecaprenyl-diphospho-N-acetylmuramoyl-L-alanyl-D-glutamyl-meso-2,6-diaminopimeloyl-D-alanyl-D-alanine; Undecaprenyl-diphospho-N-acetylmuramoyl-(N-acetylglucosamine)-L-alanyl-D-glutamyl-meso-2,6-diaminopimeloyl-D-alanyl-D-alanine; Undecaprenyl-diphospho-N-acetylmuramoyl-(N-acetylglucosamine)-L-alanyl-D-isoglutaminyl-L-lysyl-(glycyl)-D-alanyl-D-alanine; Undecaprenyl-diphospho-N-acetylmuramoyl-(N-acetylglucosamine)-L-alanyl-D-isoglutaminyl-L-lysyl-(glycyl)3-D-alanyl-D-alanine; Undecaprenyl-diphospho-N-acetylmuramoyl-(N-acetylglucosamine)-L-alanyl-gamma-D-glutamyl-L-lysyl-(L-alanyl-L-alanyl)-D-alanyl-D-alanine; Undecaprenyl-diphospho-N-acetylmuramoyl-(N-acetylglucosamine)-L-alanyl-gamma-D-glutamyl-L-lysyl-(L-alanyl)-D-alanyl-D-alanine; di-trans,poly-cis-Undecaprenyl phosphate; di-trans,poly-cis-Undecaprenol; UDP-N-acetyl-alpha-D-muramoyl-L-alanyl-L-glutamate

Related pathways
D-Amino acid metabolism; Amino sugar and nucleotide sugar metabolism; Terpenoid backbone biosynthesis
